Sphingolipid metabolism in Oncorhynchus tshawytscha
Subsystem of 74940 (GEMsforTrophicLevels), a genome-scale metabolic model of Oncorhynchus tshawytscha. It holds 126 reactions and 270 genes.

1. HMR_0738, EC 2.3.1.50
   H+ + palmitoyl-CoA + serine → 3-dehydrosphinganine + CO2 + CoA  (cytosol)
   Genes: (LOC112250457 or sptlc2a or LOC112235781) and sptlc1
   Evidence: PMID 17023427, 9363775, 17331073, 11242114, 10722674, 12704216, 1317856

2. HMR_0741, EC 1.1.1.102
   3-dehydrosphinganine + H+ + NADPH → NADP+ + sphinganine  (cytosol)
   Genes: LOC112226462 or kdsr
   Evidence: PMID 15328338, 1317856

3. HMR_0744, EC 2.7.1.91
   ATP + sphinganine → ADP + H+ + sphinganine-1-phosphate  (cytosol)
   Genes: ENSOTSG00005000143 or LOC112264838 or ENSOTSG00005015506 or ENSOTSG00005015507 or LOC112233255 or ENSOTSG00005025955 or LOC112234610 or ENSOTSG00005029563 or ENSOTSG00005036737 or LOC112222501 or LOC112258874 or ENSOTSG00005038962 or ENSOTSG00005040750 or dbpb
   Evidence: PMID 10947957, 10751414, 10802064, 11410609, 2061324

4. HMR_0746, EC 3.1.3.4
   H2O + sphinganine-1-phosphate → Pi + sphinganine  (cytosol)
   Genes: ENSOTSG00005003140 or LOC112255733 or ENSOTSG00005004937 or LOC112214250 or LOC112262204 or LOC112246209 or LOC112215660 or LOC112226758 or LOC112262613 or ENSOTSG00005023842 or LOC112227965 or ENSOTSG00005030453 or LOC112251092 or LOC112250889 or LOC112260676 or LOC112248794 or LOC112219678
   Evidence: PMID 12411432, 12815058, 7575445

5. Sphingosine N-Acyltransferase (HMR_0750), EC 2.3.1.24
   sphinganine + acyl-CoA pool → CoA + dihydroceramide pool + H+  (cytosol)
   Genes: ENSOTSG00005001046 or LOC112266648 or LOC112236284 or ENSOTSG00005020141 or LOC112252178 or LOC112250774 or ENSOTSG00005032654 or LOC112260321 or ENSOTSG00005033549 or cers4a or cers6 or LOC112222283 or cers2a
   Evidence: PMID 16793762, 16100120, 18165233, 1317856, 9655376

6. HMR_0715, EC 1.14.-.-
   dihydroceramide pool + H+ + NADPH + O2 → H2O + NADP+ + phytoceramide pool  (cytosol)
   Genes: ENSOTSG00005007403 or LOC112254228 or degs2
   Evidence: PMID 15063729

7. HMR_0716, EC 3.5.1.23
   H2O + phytoceramide pool → phytosphingosine + fatty acid pool  (cytosol)
   Genes: ENSOTSG00005001550 or LOC112231800 or asah2 or LOC112228594 or LOC112259354 or ENSOTSG00005047788
   Evidence: PMID 11356846

8. Sphingosine Kinase 1 (SPHK11)
   ATP + phytosphingosine → ADP + H+ + Phytosphingosine-1-Phosphate  (cytosol)
   Genes: ENSOTSG00005000143 or ENSOTSG00005025955 or LOC112234610 or ENSOTSG00005029563 or LOC112258874 or ENSOTSG00005040750

9. Sphingosine-1-Phosphate Lyase 1 (Phytosphingosine-1-Phosphate, Cytosol) (PHSGPL11c)
   Phytosphingosine-1-Phosphate → ethanolamine-phosphate + 2-Hydroxyhexadecanal  (cytosol)

10. HMR_0748, EC 4.1.2.27
   ethanolamine-phosphate + hexadecanal → sphinganine-1-phosphate  (cytosol)
   Genes: LOC112252664 or sgpl1
   Evidence: PMID 8558101, 11018465, 2061324, 5432798

11. Ceramidase (HMR_0753), EC 3.5.1.23
   dihydroceramide pool + H2O ⇌ sphinganine + fatty acid pool  (cytosol)
   Genes: ENSOTSG00005001550 or LOC112231800 or asah2 or LOC112228594 or LOC112259354 or ENSOTSG00005047788
   Evidence: PMID 12133002, 4475632, 5810070

12. HMR_0754, EC 1.14.-.-
   dihydroceramide pool + H+ + NADPH + O2 → ceramide pool + 2 H2O + NADP+  (cytosol)
   Genes: ENSOTSG00005007403 or LOC112254228 or degs2
   Evidence: PMID 11937514, 9188692, 16137923, 9312549, 9677340, 8449895, 10880336, 10722759

13. HMR_0736, EC 2.7.8.27
   ceramide pool + PC-LD pool → 1,2-diacylglycerol-LD-PC pool + SM pool  (cytosol)
   Genes: LOC112224281 or LOC112223437 or sgms2a or LOC112253029 or LOC112240270
   Evidence: PMID 17449912, 14685263, 19233134, 4339164, 4817756, 17982138

14. Sphingomyelin Phosphodiesterase (HMR_0795), EC 3.1.4.12
   H2O + SM pool → ceramide pool + H+ + phosphocholine  (cytosol)
   Genes: LOC112220380 or smpd1 or LOC112252274 or LOC112249489 or LOC112215386 or smpd3 or smpd2b or LOC112257703 or ENSOTSG00005045060 or LOC112230943
   Evidence: PMID 10823942, 12885774, 37279

15. Sphingosine N-Acyltransferase (HMR_0758), EC 2.3.1.24
   ceramide pool + CoA + H+ → sphingosine + acyl-CoA pool  (cytosol)
   Genes: ENSOTSG00005001046 or LOC112266648 or LOC112236284 or ENSOTSG00005020141 or LOC112252178 or LOC112250774 or ENSOTSG00005032654 or LOC112260321 or ENSOTSG00005033549 or cers4a or cers6 or LOC112222283 or cers2a
   Evidence: PMID 17713573, 1317856, 9655376

16. HMR_0773, EC 2.7.1.91
   ATP + sphingosine → ADP + H+ + sphingosine-1-phosphate  (cytosol)
   Genes: ENSOTSG00005000143 or LOC112264838 or ENSOTSG00005015506 or ENSOTSG00005015507 or LOC112233255 or ENSOTSG00005025955 or LOC112234610 or ENSOTSG00005029563 or ENSOTSG00005036737 or LOC112222501 or LOC112258874 or ENSOTSG00005038962 or ENSOTSG00005040750 or dbpb
   Evidence: PMID 10947957, 10751414, 10802064, 11410609, 2061324

17. HMR_0775, EC 3.1.3.4
   H2O + sphingosine-1-phosphate → Pi + sphingosine  (cytosol)
   Genes: ENSOTSG00005003140 or LOC112255733 or ENSOTSG00005004937 or LOC112214250 or LOC112262204 or LOC112246209 or LOC112215660 or LOC112226758 or LOC112262613 or ENSOTSG00005023842 or LOC112227965 or ENSOTSG00005030453 or LOC112251092 or LOC112250889 or LOC112260676 or LOC112248794 or LOC112219678
   Evidence: PMID 9705349

18. HMR_0779, EC 4.1.2.27
   sphingosine-1-phosphate → ethanolamine-phosphate + hexadecenal  (cytosol)
   Genes: LOC112252664 or sgpl1
   Evidence: PMID 18558101, 11018465, 2061324, 5432798

19. HMR_0781, EC 1.3.1.27
   H+ + hexadecenal + NADPH → hexadecanal + NADP+  (cytosol)

20. HMR_0760, EC 2.7.1.138
   ATP + ceramide pool → ADP + ceramide-1P pool + H+  (cytosol)
   Genes: ENSOTSG00005011399 or LOC112218443 or cerk or LOC112218226
   Evidence: PMID 11956206

21. Phosphatidate Phosphatase (HMR_0767), EC 3.1.3.4
   ceramide-1P pool + H2O → ceramide pool + Pi  (cytosol)
   Genes: ENSOTSG00005003140 or LOC112255733 or ENSOTSG00005004937 or LOC112214250 or LOC121838630 or ENSOTSG00005011917 or plppr4a or LOC112262204 or LOC112246209 or LOC112215660 or LOC112226758 or LOC112223276 or LOC112262613 or LOC112249694 or plpp5 or ENSOTSG00005023842 or LOC112227965 or LOC112261089 or plppr3b or ENSOTSG00005030453 or LOC112252109 or LOC112251092 or LOC112250889 or LOC112260676 or LOC112248794 or LOC112253506 or LOC112219678
   Evidence: PMID 8403799

22. Ceramide Glucosyltransferase (HMR_0761), EC 2.4.1.80
   ceramide pool + UDP-glucose → glucosylceramide pool + H+ + UDP  (cytosol)
   Genes: ugcg or ENSOTSG00005041583
   Evidence: PMID 10856719

23. HMR_0762, EC 3.2.1.45
   glucosylceramide pool + H2O → ceramide pool + glucose  (cytosol)
   Genes: gba2 or ENSOTSG00005018804 or gba1 or gba3
   Evidence: PMID 12133002, 4475632, 5810070

24. Ceramide Diffusion (CRMte)
   ceramide pool [extracellular] ⇌ ceramide pool [cytosol]

25. HMR_8245
   H2O + SM pool → sphingosylphosphorylcholine + fatty acid pool  (cytosol)

26. HMR_8246, EC 3.1.4.12
   H2O + sphingosylphosphorylcholine → H+ + phosphocholine + sphingosine  (cytosol)
   Genes: LOC112220380 or smpd1 or LOC112252274 or LOC112249489 or LOC112215386 or smpd3 or smpd2b or LOC112257703 or ENSOTSG00005045060 or LOC112230943

27. HMR_8219
   dihydroceramide pool + NADP+ → ceramide pool + H+ + NADPH  (cytosol)
   Genes: ENSOTSG00005007403 or LOC112254228 or degs2

28. HMR_8220
   dihydroceramide pool + FAD → ceramide pool + FADH2  (cytosol)
   Genes: ENSOTSG00005007403 or LOC112254228 or degs2

29. RE2675 (RE2675C)
   dihydroceramide pool + H+ + NADH + O2 → ceramide pool + 2 H2O + NAD+  (cytosol)
   Evidence: PMID 10722759, 10880336, 11937514, 8449895

30. Sphingolipid C-4 Hydroxylase (Des2) (DES21)
   dihydroceramide pool + H+ + NADPH + O2 → H2O + NADP+ + Phytoceramide  (cytosol)
   Genes: degs2

31. Ceramide Cholinephosphotransferase (HMR_0763), EC 2.7.8.3
   CDP-choline + ceramide pool ⇌ CMP + H+ + SM pool  (endoplasmic reticulum)
   Evidence: PMID 10856719, 13610834

32. Phosphatidate Phosphatase (HMR_0783), EC 3.1.3.4
   H2O + sphingosine-1-phosphate → Pi + sphingosine  (extracellular)
   Genes: ENSOTSG00005003140 or ENSOTSG00005004937 or LOC112226758 or LOC112262613 or ENSOTSG00005030453 or LOC112251092 or LOC112250889 or LOC112260676 or LOC112248794 or LOC112219678
   Evidence: PMID 9705349

33. HMR_8147, EC 2.4.1.-
   glucosylceramide pool + UDP-galactose → H+ + LacCer pool + UDP  (Golgi apparatus)
   Genes: ENSOTSG00005027197 or ENSOTSG00005035995

34. HMR_8165, EC 2.4.1.92
   LacCer pool + UDP-N-acetyl-D-galactosamine → GA2 + H+ + UDP  (Golgi apparatus)
   Genes: LOC112216357 or LOC112254603 or b4galnt1b

35. HMR_8166, EC 2.4.1.62
   GA2 + UDP-galactose → GA1 + H+ + UDP  (Golgi apparatus)
   Genes: ENSOTSG00005006962 or ENSOTSG00005033054

36. HMR_8167, EC 2.4.99.4
   CMP-N-acetylneuraminate + GA1 → CMP + GM1b + H+  (Golgi apparatus)
   Genes: ENSOTSG00005001661 or LOC112252326 or LOC112265615 or ENSOTSG00005018512 or ENSOTSG00005020605 or ENSOTSG00005028716 or ENSOTSG00005030235 or LOC112229662 or ENSOTSG00005036534 or LOC112267189 or ENSOTSG00005042555

37. HMR_8168, EC 2.4.99.-, 2.4.99.7
   CMP-N-acetylneuraminate + GM1b → CMP + GD1alpha + H+  (Golgi apparatus)
   Genes: st6galnac4 or st6galnac6 or ENSOTSG00005023674 or LOC112230762 or LOC112246722 or ENSOTSG00005032804 or ENSOTSG00005046013 or LOC112250655

38. HMR_8169, EC 2.4.99.-
   CMP-N-acetylneuraminate + GD1alpha → CMP + GT1aalpha + H+  (Golgi apparatus)
   Genes: ENSOTSG00005003002 or ENSOTSG00005037677 or ENSOTSG00005038411

39. HMR_8170, EC 2.4.99.-
   CMP-N-acetylneuraminate + GT1aalpha → CMP + GQ1balpha + H+  (Golgi apparatus)
   Genes: ENSOTSG00005003002 or ENSOTSG00005037677 or ENSOTSG00005038411

40. HMR_8171, EC 2.4.99.-
   CMP-N-acetylneuraminate + GM1b → CMP + GD1c + H+  (Golgi apparatus)
   Genes: st8sia5 or LOC112230918
   Evidence: PMID 9199191

41. HMR_8172, EC 2.4.99.-
   CMP-N-acetylneuraminate + GA2 → CMP + GM2alpha + H+  (Golgi apparatus)
   Genes: ENSOTSG00005003002 or ENSOTSG00005037677 or ENSOTSG00005038411

42. HMR_8173, EC 2.4.1.-
   GM2alpha + UDP-galactose → GM1alpha + H+ + UDP  (Golgi apparatus)
   Genes: ENSOTSG00005027197 or ENSOTSG00005035995

43. HMR_8174, EC 2.4.99.-
   CMP-N-acetylneuraminate + GM1alpha → CMP + GD1beta + H+  (Golgi apparatus)
   Genes: ENSOTSG00005003002 or ENSOTSG00005037677 or ENSOTSG00005038411

44. HMR_8184, EC 2.4.99.9
   CMP-N-acetylneuraminate + LacCer pool → CMP + GM3 + H+  (Golgi apparatus)
   Genes: ENSOTSG00005046529

45. HMR_8179
   CMP-N-acetylneuraminate + GM3 → CMP + GD3 + H+  (Golgi apparatus)
   Genes: ENSOTSG00005018352

46. HMR_8180, EC 2.4.99.-
   CMP-N-acetylneuraminate + GD3 → CMP + GT3 + H+  (Golgi apparatus)
   Genes: st8sia5 or LOC112230918
   Evidence: PMID 9199191

47. HMR_8192, EC 2.4.1.92
   GT3 + UDP-N-acetyl-D-galactosamine → GT2 + H+ + UDP  (Golgi apparatus)
   Genes: LOC112216357 or LOC112254603 or b4galnt1b

48. HMR_8187, EC 2.4.1.62
   GT2 + UDP-galactose → GT1c + H+ + UDP  (Golgi apparatus)
   Genes: ENSOTSG00005006962 or ENSOTSG00005033054

49. HMR_8176, EC 2.4.99.-
   CMP-N-acetylneuraminate + GT1c → CMP + GQ1c + H+  (Golgi apparatus)
   Genes: ENSOTSG00005003002 or ENSOTSG00005037677 or ENSOTSG00005038411

50. HMR_8177, EC 2.4.99.-
   CMP-N-acetylneuraminate + GQ1c → CMP + GP1c + H+  (Golgi apparatus)
   Genes: st8sia5 or LOC112230918
   Evidence: PMID 1606358

51. HMR_8183, EC 2.4.99.-
   CMP-N-acetylneuraminate + GQ1c → CMP + GP1calpha + H+  (Golgi apparatus)
   Genes: st8sia5 or LOC112230918

52. HMR_8228
   acetyl-CoA + GT3 → 9-O-acetylated-GT3 + CoA  (Golgi apparatus)
   Genes: LOC112265722

53. HMR_8191, EC 2.4.1.92
   GD3 + UDP-N-acetyl-D-galactosamine → GD2 + H+ + UDP  (Golgi apparatus)
   Genes: LOC112216357 or LOC112254603 or b4galnt1b

54. HMR_8186, EC 2.4.1.62
   GD2 + UDP-galactose → GD1b + H+ + UDP  (Golgi apparatus)
   Genes: ENSOTSG00005006962 or ENSOTSG00005033054

55. HMR_8189, EC 2.4.99.4
   CMP-N-acetylneuraminate + GD1b → CMP + GT1b + H+  (Golgi apparatus)
   Genes: ENSOTSG00005001661 or LOC112252326 or LOC112265615 or ENSOTSG00005018512 or ENSOTSG00005020605 or ENSOTSG00005028716 or ENSOTSG00005030235 or LOC112229662 or ENSOTSG00005036534 or LOC112267189 or ENSOTSG00005042555

56. HMR_8178, EC 2.4.99.-
   CMP-N-acetylneuraminate + GT1b → CMP + GQ1balpha + H+  (Golgi apparatus)
   Genes: st6galnac6 or LOC112230762

57. HMR_8181, EC 2.4.99.-
   CMP-N-acetylneuraminate + GT1b → CMP + GQ1b + H+  (Golgi apparatus)
   Genes: st8sia5 or LOC112230918
   Evidence: PMID 9199191

58. HMR_8226
   acetyl-CoA + GD3 → 9-O-acetylated-GD3 + CoA  (Golgi apparatus)
   Genes: LOC112265722

59. HMR_8190, EC 2.4.1.92
   GM3 + UDP-N-acetyl-D-galactosamine → GM2 + H+ + UDP  (Golgi apparatus)
   Genes: LOC112216357 or LOC112254603 or b4galnt1b

60. HMR_8185, EC 2.4.1.62
   GM2 + UDP-galactose → GM1 + H+ + UDP  (Golgi apparatus)
   Genes: ENSOTSG00005006962 or ENSOTSG00005033054

61. HMR_8188, EC 2.4.99.4
   CMP-N-acetylneuraminate + GM1 → CMP + GD1a + H+  (Golgi apparatus)
   Genes: ENSOTSG00005001661 or LOC112252326 or LOC112265615 or ENSOTSG00005018512 or ENSOTSG00005020605 or ENSOTSG00005028716 or ENSOTSG00005030235 or LOC112229662 or ENSOTSG00005036534 or LOC112267189 or ENSOTSG00005042555

62. HMR_8175, EC 2.4.99.-
   CMP-N-acetylneuraminate + GD1a → CMP + GT1aalpha + H+  (Golgi apparatus)
   Genes: st6galnac6 or LOC112230762

63. HMR_8182, EC 2.4.99.-
   CMP-N-acetylneuraminate + GD1a → CMP + GT1a + H+  (Golgi apparatus)
   Genes: st8sia5 or LOC112230918
   Evidence: PMID 9199191

64. HMR_8149, EC 2.4.1.79
   globotriaosylceramide + UDP-N-acetyl-D-galactosamine → globoside + H+ + UDP  (Golgi apparatus)
   Genes: ENSOTSG00005029156 or ENSOTSG00005034816

65. HMR_8150, EC 2.4.1.-
   globoside + UDP-galactose → galactosylgloboside + H+ + UDP  (Golgi apparatus)
   Genes: ENSOTSG00005029156 or ENSOTSG00005034816

66. HMR_8151, EC 2.4.1.-
   galactosylgloboside + UDP-N-acetylglucosamine → glcnac-gal-globoside + H+ + UDP  (Golgi apparatus)
   Genes: ENSOTSG00005027197 or ENSOTSG00005035995

67. HMR_8152, EC 2.4.1.-
   glcnac-gal-globoside + UDP-galactose → gal-glcnac-gal-globoside + H+ + UDP  (Golgi apparatus)
   Genes: ENSOTSG00005027197 or ENSOTSG00005035995

68. HMR_8155, EC 2.4.99.4
   CMP-N-acetylneuraminate + galactosylgloboside → CMP + H+ + sialyl-galactosylgloboside  (Golgi apparatus)
   Genes: ENSOTSG00005001661 or LOC112252326 or LOC112265615 or ENSOTSG00005018512 or ENSOTSG00005020605 or ENSOTSG00005028716 or ENSOTSG00005030235 or LOC112229662 or ENSOTSG00005036534 or LOC112267189 or ENSOTSG00005042555

69. HMR_8156, EC 2.4.99.-
   CMP-N-acetylneuraminate + sialyl-galactosylgloboside → CMP + H+ + sialyl(1,3)-sialyl(2,6)-galactosylgloboside  (Golgi apparatus)
   Genes: ENSOTSG00005003002 or ENSOTSG00005037677 or ENSOTSG00005038411

70. HMR_8159, EC 2.4.99.-
   CMP-N-acetylneuraminate + sialyl-galactosylgloboside → CMP + H+ + sialyl(2,3)-sialyl(2,6)-galactosylgloboside  (Golgi apparatus)
   Genes: ENSOTSG00005003002 or ENSOTSG00005037677 or ENSOTSG00005038411

71. HMR_8162, EC 2.4.99.8
   CMP-N-acetylneuraminate + sialyl-galactosylgloboside → CMP + disialylgalactosylgloboside + H+  (Golgi apparatus)
   Genes: ENSOTSG00005018352

72. HMR_8194, EC 2.4.1.-
   globoside + N-acetylgalactosamine → beta-GalNAc-globoside + H2O  (Golgi apparatus)
   Genes: ENSOTSG00005027197 or ENSOTSG00005035995

73. HMR_8198, EC 2.4.1.88
   globoside + UDP-N-acetyl-D-galactosamine → alpha-GalNAc-globoside + H+ + UDP  (Golgi apparatus)
   Genes: LOC112258518 or ENSOTSG00005010858 or LOC112238627 or ENSOTSG00005037132 or LOC112225900 or ENSOTSG00005039973 or LOC112264537

74. HMR_8197
   beta-GalNAc-globoside + H+ + UDP → globoside + UDP-N-acetyl-D-galactosamine  (lysosome)

75. HMR_8201, EC 3.2.1.49
   alpha-GalNAc-globoside + H+ + UDP → globoside + UDP-N-acetyl-D-galactosamine  (lysosome)
   Genes: LOC112223180 or LOC112245325 or LOC112250394

76. HMR_0786, EC 3.2.1.23
   H2O + LacCer pool → galactose + glucosylceramide pool  (lysosome)
   Genes: LOC112235127 and glb1 and glb1l

77. HMR_8206, EC 2.8.2.11
   D-galactosyl-N-acylsphingosine + PAPS → H+ + PAP + sulfatide galactocerebroside  (Golgi apparatus)
   Genes: ENSOTSG00005015861 or ENSOTSG00005030369 or LOC112257553 or ENSOTSG00005046508

78. HMR_8209
   H2O + sulfatide galactocerebroside → D-galactosyl-N-acylsphingosine + H+ + sulfate  (lysosome)
   Genes: arsa

79. HMR_8210, EC 3.2.1.46
   D-galactosyl-N-acylsphingosine + H2O → ceramide pool + galactose  (lysosome)
   Genes: LOC112255789 or galcb or ENSOTSG00005034594

80. HMR_8211
   ceramide pool + H2O → sphingosine + fatty acid pool  (lysosome)
   Genes: ENSOTSG00005001550 or LOC112231800

81. HMR_8212, EC 2.8.2.11
   digalactosylceramide + PAPS → digalactosylceramidesulfate + H+ + PAP  (Golgi apparatus)
   Genes: ENSOTSG00005015861 or ENSOTSG00005030369 or LOC112257553 or ENSOTSG00005046508

82. HMR_8217, EC 3.2.1.22
   digalactosylceramide + H2O → D-galactosyl-N-acylsphingosine + galactose  (lysosome)
   Genes: ENSOTSG00005023317

83. HMR_8224
   acetyl-CoA + GD3 → 9-O-acetylated-GD3 + CoA  (cytosol)
   Genes: LOC112265722

84. HMR_8227
   acetyl-CoA + GT3 → 9-O-acetylated-GT3 + CoA  (cytosol)
   Genes: LOC112265722

85. HMR_8233, EC 3.1.3.-
   H2O + sphinganine-1-phosphate → Pi + sphinganine  (endoplasmic reticulum)
   Genes: LOC112261702 or LOC112250419

86. HMR_8235, EC 3.1.3.-
   H2O + sphingosine-1-phosphate → Pi + sphingosine  (endoplasmic reticulum)
   Genes: LOC112261702 or LOC112250419

87. HMR_8237, EC 4.1.2.27
   sphinganine-1-phosphate → ethanolamine-phosphate + hexadecanal  (endoplasmic reticulum)
   Genes: LOC112252664 or sgpl1

88. HMR_8238, EC 4.1.2.27
   H2O + sphingosine-1-phosphate → ethanolamine-phosphate + H+ + palmitate  (endoplasmic reticulum)
   Genes: LOC112252664 or sgpl1

89. HMR_8248, EC 2.4.1.80
   ceramide pool + UDP-glucose → glucosylceramide pool + H+ + UDP  (endoplasmic reticulum)
   Genes: ugcg or ENSOTSG00005041583

90. HMR 0765 (HMR_0765), EC 2.4.1.-
   glucosylceramide pool + UDP-galactose → H+ + LacCer pool + UDP  (endoplasmic reticulum)
   Genes: glt8d1 or ENSOTSG00005000947 or ENSOTSG00005001359 or ENSOTSG00005001832 or ENSOTSG00005002485 or LOC112267801 or ENSOTSG00005002603 or LOC112221234 or ENSOTSG00005003025 or ENSOTSG00005003540 or ENSOTSG00005004368 or LOC112260212 or ENSOTSG00005004600 or pigv or ENSOTSG00005007286 or ENSOTSG00005007414 or galnt7 or ENSOTSG00005008416 or LOC112231848 or LOC112222158 or LOC112265228 or ENSOTSG00005009561 or LOC112228922 or LOC121840491 or ENSOTSG00005010540 or LOC112258518 or ENSOTSG00005010858 or LOC112258535 or ENSOTSG00005011307 or ENSOTSG00005011448 or LOC112250024 or ENSOTSG00005011757 or pigb or LOC112265742 or b4galt5 or LOC112250861 or b4galt7 or LOC112216706 or LOC112218526 or ENSOTSG00005015136 or LOC112230368 or LOC112256274 or ENSOTSG00005016979 or LOC112235092 or pofut3 or ENSOTSG00005017824 or uggt2 or b4galnt4a or ENSOTSG00005019881 or ENSOTSG00005021538 or ENSOTSG00005021840 or LOC112267691 or ENSOTSG00005022584 or LOC112267165 or LOC112237970 or LOC112238627 or LOC112251035 or b4galt2 or LOC112261449 or ENSOTSG00005025585 or ENSOTSG00005025865 or poglut1 or ENSOTSG00005027197 or LOC112245787 or ENSOTSG00005027648 or ENSOTSG00005028886 or LOC112262877 or ENSOTSG00005029156 or ENSOTSG00005029992 or ENSOTSG00005030907 or LOC112218062 or LOC112231601 or LOC112265010 or ENSOTSG00005033515 or LOC112232716 or LOC112245005 or ENSOTSG00005034511 or b4galnt3b or ENSOTSG00005034816 or ENSOTSG00005034900 or LOC112252461 or ENSOTSG00005035995 or ENSOTSG00005037132 or LOC112229967 or ENSOTSG00005037339 or ENSOTSG00005037618 or ENSOTSG00005037676 or LOC112225900 or LOC112225910 or LOC112264982 or LOC112240312 or ENSOTSG00005039268 or pigm or ENSOTSG00005039973 or ENSOTSG00005040027 or gcnt7 or ENSOTSG00005040512 or LOC112258878 or LOC112253700 or b4galt3 or ENSOTSG00005042128 or LOC112253342 or ENSOTSG00005042455 or LOC112227161 or ENSOTSG00005043467 or LOC112247348 or ENSOTSG00005045451 or LOC112221669 or LOC112264537 or b4galt6
   Evidence: PMID 10856719

91. HMR_8249, EC 2.4.1.-
   globotriaosylceramide + UDP-galactose → galthcrm heparan sulfate + H+ + UDP  (Golgi apparatus)
   Genes: ENSOTSG00005027197 or ENSOTSG00005035995

92. HMR_8250, EC 2.4.1.-
   galthcrm heparan sulfate + UDP-galactose → galgalthcrm heparan sulfate + H+ + UDP  (Golgi apparatus)
   Genes: ENSOTSG00005027197 or ENSOTSG00005035995

93. HMR_8251, EC 2.4.1.-
   galgalthcrm heparan sulfate + UDP-galactose → galgalgalthcrm heparan sulfate + H+ + UDP  (Golgi apparatus)
   Genes: ENSOTSG00005027197 or ENSOTSG00005035995

94. Beta-1, 4 N-Acetylgalactosaminyltransferase (GALGT1), EC 2.4.1.92
   UDP-N-acetyl-D-galactosamine + Galactosyl Glucosyl Ceramide → GA2 + H+ + UDP  (Golgi apparatus)
   Genes: LOC112216357 or LOC112254603 or b4galnt1b
   Evidence: PMID 1601877, 8702839

95. Beta-Galactosidase, Lysosomal (BGAL1l)
   H2O + Ganglioside Gm1 → galactose + GM2  (lysosome)
   Genes: glb1 or LOC112249114 or ENSOTSG00005004901 or LOC112264907 or ENSOTSG00005013718 or LOC121842808 or ctsa or ENSOTSG00005028379 or LOC112229947 or ENSOTSG00005034087

96. Hexosaminidase A, Lysosomal (HEXA1l)
   GM2 + H2O → GM3 + N-acetylgalactosamine  (lysosome)
   Genes: (hexb or LOC112220198) and (LOC121842808 or ENSOTSG00005028379) and hexa

97. Sialidase, Lysosomal (Neu1) (NEU11l)
   GM3 + H2O → N-acetylneuraminate + Galactosyl Glucosyl Ceramide  (lysosome)
   Genes: (LOC112249114 or ENSOTSG00005034087) and (LOC112264907 or LOC112229947) and glb1 and ctsa

98. Beta-Galactosidase, Lysosomal (BGAL2l)
   H2O + GA1 → galactose + GA2  (lysosome)
   Genes: glb1 or LOC112249114 or ENSOTSG00005004901 or LOC112264907 or ENSOTSG00005013718 or LOC121842808 or ctsa or ENSOTSG00005028379 or LOC112229947 or ENSOTSG00005034087

99. Hexosaminidase A;Lysosomal Or Hexosaminidase B;Lysosomal (HEXAHBl)
   H2O + GA2 → N-acetylgalactosamine + Galactosyl Glucosyl Ceramide  (lysosome)
   Genes: ((hexb or LOC112220198) and (LOC121842808 or ENSOTSG00005028379) and hexa) or ((hexb or LOC112220198) and (LOC121842808 or ENSOTSG00005028379))

100. Beta-Galactosidase, Lysosomal (BGAL3l)
   H2O + GD1b → galactose + GD2  (lysosome)
   Genes: glb1

101. Hexosaminidase A, Lysosomal (HEXA2l)
   H2O + GD2 → N-acetylgalactosamine + GD3  (lysosome)
   Genes: (hexb or LOC112220198) and hexa

102. Beta-Galactosidase Lysosomal (BGAL4l)
   H2O + GM1alpha → galactose + GM2alpha  (lysosome)
   Genes: glb1

103. Alpha-Galactosidase, Lysosomal (GLA2l)
   globotriaosylceramide + H2O → galactose + Galactosyl Glucosyl Ceramide  (lysosome)
   Genes: (ENSOTSG00005004901 or ENSOTSG00005013718) and ENSOTSG00005023317

104. Sialidase, Plasma Membrane (Neu3) (NEU310e)
   GD1c + H2O → N-acetylneuraminate + GM1b  (extracellular)

105. Sialidase, Plasma Membrane (Neu3) (NEU39e)
   H2O + GM1b → N-acetylneuraminate + GA1  (extracellular)
   Genes: ENSOTSG00005003141 or LOC112228872

106. Sialidase, Plasma Membrane (Neu3) (NEU32e)
   H2O + GD1a → N-acetylneuraminate + Ganglioside Gm1  (extracellular)
   Genes: ENSOTSG00005003141 or LOC112228872

107. Sialidase, Plasma Membrane (Neu3) (NEU36e)
   GQ1b + H2O → N-acetylneuraminate + GT1b  (extracellular)
   Genes: ENSOTSG00005003141 or LOC112228872

108. Sialidase, Plasma Membrane (Neu3) (NEU34e)
   H2O + GT1b → N-acetylneuraminate + GD1b  (extracellular)
   Genes: ENSOTSG00005003141 or LOC112228872

109. Sialidase, Plasma Membrane (Neu3) (NEU33e)
   H2O + GD1b → N-acetylneuraminate + Ganglioside Gm1  (extracellular)
   Genes: ENSOTSG00005003141 or LOC112228872

110. Sialidase, Plasma Membrane (Neu3) (NEU37e)
   H2O + GD2 → GM2 + N-acetylneuraminate  (extracellular)
   Genes: ENSOTSG00005003141 or LOC112228872

111. Hexosaminidase A, Plasma Membrane (HEXA3e)
   H2O + GM2 → N-acetylgalactosamine + GM3  (extracellular)
   Genes: (hexb or LOC112220198) and (LOC121842808 or ENSOTSG00005028379) and hexa

112. Sialidase, Plasma Membrane (Neu3) (NEU31e)
   H2O + GM3 → N-acetylneuraminate + Galactosyl Glucosyl Ceramide  (extracellular)
   Genes: ENSOTSG00005003141 or LOC112228872

113. Beta-Galactosidase, Plasma Membrane (BGAL1e)
   H2O + Galactosyl Glucosyl Ceramide → galactose + glucosylceramide pool  (extracellular)
   Genes: glb1

114. HMR_0766, EC 3.2.1.23
   galactose + glucosylceramide pool → H2O + LacCer pool  (extracellular)
   Genes: LOC112235127 or glb1 or glb1l
   Evidence: PMID 12133002, 4475632, 5810070

115. Beta-Glucosidase, Plasma Membrane (Gba2) (GBA2e)
   glucosylceramide pool + H2O → glucose + ceramide pool  (extracellular)
   Genes: gba2

116. Sphingomyelin Synthase 2 (SMS21e)
   PC-LD pool + ceramide pool → SM pool + 1,2-diacylglycerol-LD-PC pool  (extracellular)
   Genes: sgms2a or LOC112240270

117. Alpha-N-Acetylneuraminate Alpha-2, 8-Sialyltransferase (ST8SIA13e)
   GM3 + CMP-N-acetylneuraminate → CMP + H+ + GD3  (extracellular)
   Genes: st8sia4

118. Sialidase, Plasma Membrane (Neu3) (NEU35e)
   H2O + GD3 → N-acetylneuraminate + GM3  (extracellular)
   Genes: ENSOTSG00005003141 or LOC112228872

119. Sialidase, Nucleus (Neu3 Or Neu1) (NEU38n)
   H2O + GD1a → N-acetylneuraminate + Ganglioside Gm1  (nucleus)
   Genes: ENSOTSG00005003141 or LOC112264907 or LOC112229947 or LOC112228872

120. Sphingosine Kinase 2 (SPHK21n)
   ATP + sphingosine → ADP + H+ + sphingosine-1-phosphate  (nucleus)
   Genes: ENSOTSG00005015506 or ENSOTSG00005015507 or LOC112222501

121. Sphingosine Kinase 2 (SPHK22n)
   ATP + sphinganine → ADP + H+ + sphinganine-1-phosphate  (nucleus)
   Genes: ENSOTSG00005015506 or ENSOTSG00005015507 or LOC112222501

122. HMR_0733, EC 3.5.1.23
   ceramide pool + CoA + H+ → sphingosine + acyl-CoA pool  (Golgi apparatus)
   Genes: ENSOTSG00005001550 or LOC112231800 or asah2 or ENSOTSG00005047788
   Evidence: PMID 16940153

123. HMR_0735, EC 2.7.8.27
   ceramide pool + PC-LD pool → SM pool + 1,2-diacylglycerol-LD-PC pool  (Golgi apparatus)
   Genes: LOC112224281 or LOC112223437 or sgms2a or LOC112253029 or LOC112240270
   Evidence: PMID 17449912, 14976195, 14685263, 4339164, 4817756

124. HMR_8242, EC 3.1.4.12
   H2O + SM pool → ceramide pool + H+ + phosphocholine  (Golgi apparatus)
   Genes: LOC112252274 or smpd3

125. Sphingomyelin Synthase (SMSn)
   ceramide pool + PC-LD pool → SM pool + 1,2-diacylglycerol-LD-PC pool  (nucleus)

126. Neutral Sphingomyelinase (SPMD3n)
   H2O + SM pool → H+ + ceramide pool + phosphocholine  (nucleus)
   Genes: LOC112252274 or smpd3